A KEGG organism pathway
Organism: Planococcus halocryophilus (Prokaryotes > Bacteria > Bacilli > Planococcus)
Projected from a reference pathway through KEGG orthologs, so not all of it need apply to this organism.

Genes:
  BBI08_13075: DNA-directed RNA polymerase subunit beta [K03043; EC 2.7.7.6]
  BBI08_13080: DNA-directed RNA polymerase subunit beta' [K03046; EC 2.7.7.6]
  BBI08_13290: DNA-directed RNA polymerase subunit alpha [K03040; EC 2.7.7.6]
  BBI08_06935: DNA-directed RNA polymerase subunit omega [K03060; EC 2.7.7.6]
  BBI08_09345: DNA-directed RNA polymerase subunit delta [K03048]

The pathway described above: RNA polymerase - Planococcus halocryophilus
KEGG pathway phc03020
Class: Genetic Information Processing > Transcription
